Protein modification > targeting peptide maturation > endomembrane system > SPC endoplasmic signal peptidase complex > catalytic component SEC11
Sequoiadendron giganteum, MapMan bin assignment (PLAZA 5.0)

Identifier: 18.11.1.1.1
Parent bin: Protein modification > targeting peptide maturation > endomembrane system > SPC endoplasmic signal peptidase complex

Genes assigned to this bin (2):
- SEGI_33352
- SEGI_23525
